Ectoine biosynthesis in Crossiella cryophila

Class: Amine and polyamine biosynthesis. Proteins placed by automatic annotation (unreviewed entries).

Sub-pathway: L-ectoine from L-aspartate 4-semialdehyde
Step 1 of 3: diaminobutyrate--2-oxoglutarate transaminase (EC 2.6.1.76). Genes: HNR67_006607 (A0A7W7CG02)
  L-2,4-diaminobutanoate + 2-oxoglutarate = L-aspartate 4-semialdehyde + L-glutamate [RHEA:11160]
